Organism: Arabidopsis thaliana
Source: MapMan bin assignment (PLAZA 5.0)

Factor (1):
AT5G15750

Factor (1):
IMP4

Factor (1):
AT5G66540

MapMan bin: Protein biosynthesis > ribosome biogenesis > small ribosomal subunit (SSU) > SSU processome > pre-40S ribosomal subunit nuclear assembly > MPP10 module
Identifier: 17.1.3.2.1.1
Parent bin: Protein biosynthesis > ribosome biogenesis > small ribosomal subunit (SSU) > SSU processome > pre-40S ribosomal subunit nuclear assembly
Child terms with annotated genes: Protein biosynthesis > ribosome biogenesis > small ribosomal subunit (SSU) > SSU processome > pre-40S ribosomal subunit nuclear assembly > MPP10 module > assembly factor (Imp3) (1); Protein biosynthesis > ribosome biogenesis > small ribosomal subunit (SSU) > SSU processome > pre-40S ribosomal subunit nuclear assembly > MPP10 module > assembly factor (Imp4) (1); Protein biosynthesis > ribosome biogenesis > small ribosomal subunit (SSU) > SSU processome > pre-40S ribosomal subunit nuclear assembly > MPP10 module > assembly factor (Mpp10) (1)
